Pathway: Starch and sucrose metabolism - Streptomyces coralus
KEGG pathway scoa00500
Organism: Streptomyces coralus (Prokaryotes > Bacteria > Actinomycetota > Streptomyces)
Derived from the reference map by orthology, which does not show that the pathway is active here.
Class: Metabolism > Carbohydrate metabolism

## Trehalose biosynthesis, D-glucose-1P => trehalose (module M00565, partly present)
(1) D-Glucose 1-phosphate => ADP-glucose. ATP + D-Glucose 1-phosphate <=> Diphosphate + ADP-glucose (R00948, EC 2.7.7.27). Catalysed by glucose-1-phosphate adenylyltransferase: glgC (QU709_03695).
(2) ADP-glucose => Amylose. Reaction R02421. No gene is listed for this step.
(3) Amylose <=> Starch (R02110, EC 2.4.1.18). Catalysed by 1,4-alpha-glucan branching enzyme: glgB (QU709_12295), glgB (QU709_43535).
(4) Starch => Maltodextrin. Starch + n H2O <=> (n+1) Maltodextrin (R11261, EC 3.2.1.68). Catalysed by isoamylase: glgX (QU709_08595), glgX (QU709_12180), glgX (QU709_43565).
(5) Maltodextrin <=> 1-alpha-D-[(1->4)-alpha-D-Glucosyl](n-1)-alpha-D-glucopyranoside (R01824, EC 5.4.99.15). Catalysed by (1->4)-alpha-D-glucan 1-alpha-D-glucosylmutase: treY (QU709_08600).
(6) 1-alpha-D-[(1->4)-alpha-D-Glucosyl](n-1)-alpha-D-glucopyranoside => alpha,alpha-Trehalose. 1-alpha-D-[(1->4)-alpha-D-Glucosyl](n-1)-alpha-D-glucopyranoside + H2O <=> alpha,alpha-Trehalose + Maltodextrin (R11256, EC 3.2.1.141). Catalysed by maltooligosyltrehalose trehalohydrolase: treZ (QU709_08625).

## Further reactions
  D-Glucose 1-phosphate => UDP-glucose. UTP + D-Glucose 1-phosphate <=> Diphosphate + UDP-glucose (R00289, EC 2.7.7.9). Catalysed by UTP--glucose-1-phosphate uridylyltransferase: QU709_02040, galU (QU709_24820), galU (QU709_37175).
  Starch => D-Glucose 1-phosphate. Starch + Orthophosphate <=> Amylose + D-Glucose 1-phosphate (R02111, EC 2.4.1.1). Catalysed by glycogen phosphorylase: QU709_12270; 4-alpha-glucanotransferase: malQ (QU709_27965).
  D-Glucose => D-Glucose 6-phosphate. ATP + D-Glucose <=> ADP + D-Glucose 6-phosphate (R00299, EC 2.7.1.2). Catalysed by glucokinase: QU709_07485, QU709_08820, QU709_23290, QU709_32150, QU709_39905.
  alpha,alpha-Trehalose => D-Glucose + beta-D-Glucose 1-phosphate. alpha,alpha-Trehalose + Orthophosphate <=> D-Glucose + beta-D-Glucose 1-phosphate (R02727, EC 2.4.1.64). Catalysed by alpha,alpha-trehalose phosphorylase: QU709_00180.
  D-Glucose 6-phosphate <=> D-Fructose 6-phosphate (R00771, EC 5.3.1.9). Catalysed by glucose-6-phosphate isomerase: pgi (QU709_05905), pgi (QU709_33330).
  UDP-glucose + D-Glucose 6-phosphate => alpha,alpha'-Trehalose 6-phosphate. UDP-glucose + alpha-D-Glucose 6-phosphate <=> UDP + alpha,alpha'-Trehalose 6-phosphate (R02737, EC 2.4.1.15). Catalysed by trehalose 6-phosphate synthase: QU709_23310.
  alpha,alpha'-Trehalose 6-phosphate => alpha,alpha-Trehalose. alpha,alpha'-Trehalose 6-phosphate + H2O <=> alpha,alpha-Trehalose + Orthophosphate (R02778, EC 3.1.3.12). Catalysed by trehalose 6-phosphate phosphatase: otsB (QU709_23305).
  alpha,alpha-Trehalose => alpha,alpha'-Trehalose 6-phosphate. alpha,alpha-Trehalose + Protein N(pi)-phospho-L-histidine <=> alpha,alpha'-Trehalose 6-phosphate + Protein histidine (R02780, EC 2.7.1.201). Catalysed by sugar PTS system EIIA component: QU709_36815.
  D-Glucose 1-phosphate + ADP-glucose => alpha-Maltose 1-phosphate. ADP-glucose + D-Glucose 1-phosphate <=> ADP + alpha-Maltose 1-phosphate (R11530, EC 2.4.1.342). Catalysed by alpha-maltose-1-phosphate synthase: glgA (QU709_03700).
  alpha-Maltose 1-phosphate => Amylose. alpha-Maltose 1-phosphate + Amylose(n) <=> Orthophosphate + Amylose(n+2) (R09994, EC 2.4.99.16). Catalysed by starch synthase (maltosyl-transferring): QU709_12280, QU709_43550.
  Cellulose => Cellobiose. Cellulose + H2O <=> Cellulose + Cellobiose (R02886, EC 3.2.1.91). Catalysed by cellulose 1,4-beta-cellobiosidase: QU709_06425.
  Cellobiose => D-Glucose. Cellobiose + H2O <=> 2 D-Glucose (R00306, EC 3.2.1.21). Catalysed by beta-glucosidase: QU709_05580, QU709_09040, QU709_10995, QU709_11670, QU709_26170, QU709_30470, QU709_44550; beta-glucosidase: QU709_06065, QU709_27030, QU709_28825.
  6-Phospho-beta-D-glucosyl-(1,4)-D-glucose => D-Glucose 6-phosphate + D-Glucose. 6-Phospho-beta-D-glucosyl-(1,4)-D-glucose + H2O <=> D-Glucose + D-Glucose 6-phosphate (R00839, EC 3.2.1.86). Catalysed by 6-phospho-beta-glucosidase: QU709_05770, QU709_27900.
  Cellulose => Cellodextrin. Cellulose + H2O <=> Cellulose + Cellodextrin (R11307, EC 3.2.1.4). Catalysed by endoglucanase: QU709_00795, QU709_12515, QU709_23665, QU709_26805, QU709_36480, QU709_44155, QU709_45900.
  Cellodextrin => Cellobiose + D-Glucose. Cellodextrin + (n-2) H2O <=> (n-2) D-Glucose + Cellobiose (R02887, EC 3.2.1.21). Catalysed by beta-glucosidase: QU709_05580, QU709_09040, QU709_10995, QU709_11670, QU709_26170, QU709_30470, QU709_44550; beta-glucosidase: QU709_06065, QU709_27030, QU709_28825.
  Cellodextrin <=> Cellobiose (R11308, EC 3.2.1.4, 3.2.1.91). Catalysed by endoglucanase: QU709_00795, QU709_12515, QU709_23665, QU709_26805, QU709_36480, QU709_44155, QU709_45900; cellulose 1,4-beta-cellobiosidase: QU709_06425.
  Starch <=> Dextrin + Maltose (R02112, EC 3.2.1.1). Catalysed by alpha-amylase: QU709_31625; maltose alpha-D-glucosyltransferase / alpha-amylase: treS (QU709_12285), treS (QU709_43545).
  Maltose => D-Glucose. Maltose + H2O <=> 2 D-Glucose (R00028, EC 3.2.1.20). Catalysed by alpha-glucosidase: QU709_20085, QU709_20295, QU709_31615, QU709_36785.
  Maltose <=> alpha,alpha-Trehalose (R01557, EC 5.4.99.16). Catalysed by maltose alpha-D-glucosyltransferase / alpha-amylase: treS.
  Maltose => Maltose 6'-phosphate. Protein N(pi)-phospho-L-histidine + Maltose <=> Protein histidine + Maltose 6'-phosphate (R04111, EC 2.7.1.208). Catalysed by sugar PTS system EIIA component: QU709_36815.
  Maltose => D-Glucose + Amylose. Amylose + n D-Glucose <=> n Maltose (R05196, EC 2.4.1.25). Catalysed by 4-alpha-glucanotransferase: malQ.
  Maltose => alpha-Maltose 1-phosphate. ATP + Maltose <=> ADP + alpha-Maltose 1-phosphate (R09945, EC 2.7.1.175). Catalysed by maltokinase: QU709_12290, QU709_43540.
  Maltodextrin => Maltose. Maltodextrin + H2O <=> Maltose (R11262, EC 3.2.1.1). Catalysed by alpha-amylase: QU709_31625; maltose alpha-D-glucosyltransferase / alpha-amylase: treS.
  Sucrose => D-Glucose + D-Fructose. Sucrose + H2O <=> D-Fructose + D-Glucose (R00801, EC 3.2.1.20, 3.2.1.26). Catalysed by alpha-glucosidase: QU709_20085, QU709_20295, QU709_31615, QU709_36785; beta-fructofuranosidase: QU709_43735, QU709_45765.
  D-Fructose => D-Fructose 6-phosphate. ATP + D-Fructose <=> ADP + D-Fructose 6-phosphate (R00760, EC 2.7.1.4). Catalysed by fructokinase: QU709_33235.
  Sucrose 6-phosphate => D-Fructose + D-Glucose 6-phosphate. Sucrose 6-phosphate + H2O <=> D-Fructose + D-Glucose 6-phosphate (R03921, EC 3.2.1.26). Catalysed by beta-fructofuranosidase: QU709_43735, QU709_45765.
  Levan => Levanbiose. Levan + H2O <=> Levan + Levanbiose (R10784, EC 3.2.1.64). Catalysed by levanbiose-producing levanase: QU709_43755.
  beta-D-Glucoside => D-Glucose. beta-D-Glucoside + H2O <=> D-Glucose + ROH (R03527, EC 3.2.1.21). Catalysed by beta-glucosidase: QU709_05580, QU709_09040, QU709_10995, QU709_11670, QU709_26170, QU709_30470, QU709_44550; beta-glucosidase: QU709_06065, QU709_27030, QU709_28825.
